Glycerophospholipid metabolism in Dokdonella immobilis

Class: Membrane lipid metabolism. Proteins placed by automatic annotation (unreviewed entries).

Member: glycerol-3-phosphate dehydrogenase [NAD(P)(+)] (EC 1.1.1.94); glycerol-3-phosphate dehydrogenase (NAD(+)) (EC 1.1.1.8). Genes: gpsA (SAMN05216289_11285, A0A1I4XX13)
  sn-glycerol 3-phosphate + NAD(+) = dihydroxyacetone phosphate + NADH + H(+) [RHEA:11092]
  sn-glycerol 3-phosphate + NADP(+) = dihydroxyacetone phosphate + NADPH + H(+) [RHEA:11096]
